# Porphyrin metabolism - Micrococcus porci
KEGG pathway mpor00860
Organism: Micrococcus porci (Prokaryotes > Bacteria > Actinomycetota > Micrococcus)
Genes are placed on KEGG's reference pathway by orthology. The organism may not use every step.
Class: Metabolism > Metabolism of cofactors and vitamins

Porphyrins are a group of chemical compounds with the backbone ring structure consisting of four linked pyrrole units. Metal complexes of porphyrins, as well as those of corrinoids with the one-carbon shorter ring structure, play important biological roles. They include iron-containing heme, magnesium-containing chlorophyll, nickel-containing coenzyme F430 and cobalt-containing cobamide (such as vitamin B12 coenzyme) as shown in this map.

Heme biosynthesis, plants and bacteria, glutamate => heme (module M00121, partly present)
1) L-Glutamate => L-Glutamyl-tRNA(Glu). tRNA(Glu) + L-Glutamate + ATP <=> L-Glutamyl-tRNA(Glu) + Diphosphate + AMP (R05578, EC 6.1.1.17). Catalysed by glutamyl-tRNA synthetase: gluQRS (KW076_00560), gltX (KW076_09940).
2) L-Glutamyl-tRNA(Glu) => (S)-4-Amino-5-oxopentanoate. L-Glutamyl-tRNA(Glu) + NADPH + H+ <=> (S)-4-Amino-5-oxopentanoate + tRNA(Glu) + NADP+ (R04109, EC 1.2.1.70). Catalysed by glutamyl-tRNA reductase: KW076_06445.
3) (S)-4-Amino-5-oxopentanoate => 5-Aminolevulinate. 5-Aminolevulinate <=> (S)-4-Amino-5-oxopentanoate (R02272, EC 5.4.3.8). Catalysed by glutamate-1-semialdehyde 2,1-aminomutase: hemL (KW076_06545).
4) 5-Aminolevulinate => Porphobilinogen. 2 5-Aminolevulinate <=> Porphobilinogen + 2 H2O (R00036, EC 4.2.1.24). Catalysed by porphobilinogen synthase: hemB (KW076_06540).
5) Porphobilinogen => Hydroxymethylbilane. 4 Porphobilinogen + H2O <=> Hydroxymethylbilane + 4 Ammonia (R00084, EC 2.5.1.61). Catalysed by hydroxymethylbilane synthase: hemC (KW076_06470).
6) Hydroxymethylbilane => Uroporphyrinogen III. Reaction R03165. No gene is listed for this step.
7) Uroporphyrinogen III => Coproporphyrinogen III. Uroporphyrinogen III <=> Coproporphyrinogen III + 4 CO2 (R03197, EC 4.1.1.37). Catalysed by uroporphyrinogen decarboxylase: hemE (KW076_06450).
8) Coproporphyrinogen III => Protoporphyrinogen IX. Reaction R03220 or R06895. No gene is listed for this step.
9) Protoporphyrinogen IX => Protoporphyrin. Protoporphyrinogen IX + 3 Oxygen <=> Protoporphyrin + 3 Hydrogen peroxide (R03222, EC 1.3.3.4). Catalysed by protoporphyrinogen/coproporphyrinogen III oxidase: KW076_06455. Alternatively: Protoporphyrinogen IX + 3 Quinone <=> Protoporphyrin + 3 Hydroquinone (R09489, EC 1.3.5.3). Catalysed by menaquinone-dependent protoporphyrinogen oxidase: KW076_04530.
10) Protoporphyrin => Heme. Protoporphyrin + Fe2+ <=> Heme + 2 H+ (R00310, EC 4.98.1.1). Catalysed by protoporphyrin/coproporphyrin ferrochelatase: KW076_06465.

Siroheme biosynthesis, glutamyl-tRNA => siroheme (module M00846, partly present)
1) L-Glutamyl-tRNA(Glu) => (S)-4-Amino-5-oxopentanoate. Reaction R04109 (KW076_06445), as in step 2 of module M00121.
2) (S)-4-Amino-5-oxopentanoate => 5-Aminolevulinate. Reaction R02272 (hemL), as in step 3 of module M00121.
3) 5-Aminolevulinate => Porphobilinogen. Reaction R00036 (hemB), as in step 4 of module M00121.
4) Porphobilinogen => Hydroxymethylbilane. Reaction R00084 (hemC), as in step 5 of module M00121.
5) Hydroxymethylbilane => Uroporphyrinogen III. Reaction R03165. No gene is listed for this step.
6) Uroporphyrinogen III => Precorrin 2. 2 S-Adenosyl-L-methionine + Uroporphyrinogen III <=> 2 S-Adenosyl-L-homocysteine + Precorrin 2 (R03194, EC 2.1.1.107). Catalysed by uroporphyrin-III C-methyltransferase / precorrin-2 dehydrogenase / sirohydrochlorin ferrochelatase: cobA (KW076_09260).
7) Precorrin 2 => Sirohydrochlorin. Precorrin 2 + NAD+ <=> Sirohydrochlorin + NADH + H+ (R03947, EC 1.3.1.76). Catalysed by uroporphyrin-III C-methyltransferase / precorrin-2 dehydrogenase / sirohydrochlorin ferrochelatase: cobA.
8) Sirohydrochlorin => Siroheme. Siroheme + 2 H+ <=> Fe2+ + Sirohydrochlorin (R02864, EC 4.99.1.4). Catalysed by uroporphyrin-III C-methyltransferase / precorrin-2 dehydrogenase / sirohydrochlorin ferrochelatase: cobA.

Heme biosynthesis, bacteria, glutamyl-tRNA => coproporphyrin III => heme (module M00926, partly present)
1) L-Glutamyl-tRNA(Glu) => (S)-4-Amino-5-oxopentanoate. Reaction R04109 (KW076_06445), as in step 2 of module M00121.
2) (S)-4-Amino-5-oxopentanoate => 5-Aminolevulinate. Reaction R02272 (hemL), as in step 3 of module M00121.
3) 5-Aminolevulinate => Porphobilinogen. Reaction R00036 (hemB), as in step 4 of module M00121.
4) Porphobilinogen => Hydroxymethylbilane. Reaction R00084 (hemC), as in step 5 of module M00121.
5) Hydroxymethylbilane => Uroporphyrinogen III. Reaction R03165. No gene is listed for this step.
6) Uroporphyrinogen III => Coproporphyrinogen III. Reaction R03197 (hemE), as in step 7 of module M00121.
7) Coproporphyrinogen III => Coproporphyrin III. Coproporphyrinogen III + 3 Oxygen <=> Coproporphyrin III + 3 Hydrogen peroxide (R04178, EC 1.3.3.15). Catalysed by protoporphyrinogen/coproporphyrinogen III oxidase: KW076_06455.
8) Coproporphyrin III => Fe-coproporphyrin III. Fe-coproporphyrin III + 2 H+ <=> Coproporphyrin III + Fe2+ (R11329, EC 4.99.1.9). Catalysed by protoporphyrin/coproporphyrin ferrochelatase: KW076_06465.
9) Fe-coproporphyrin III => Heme. Reaction R11522. No gene is listed for this step.

Further reactions
  N1-(5-Phospho-alpha-D-ribosyl)-5,6-dimethylbenzimidazole => alpha-Ribazole. N1-(5-Phospho-alpha-D-ribosyl)-5,6-dimethylbenzimidazole + H2O <=> alpha-Ribazole + Orthophosphate (R04594, EC 3.1.3.73). Catalysed by ribonuclease H / adenosylcobalamin/alpha-ribazole phosphatase: KW076_09540.
  Uroporphyrinogen I => Coproporphyrinogen I. Uroporphyrinogen I <=> Coproporphyrinogen I + 4 CO2 (R04972, EC 4.1.1.37). Catalysed by uroporphyrinogen decarboxylase: hemE.
  Fe2+ => Fe3+. Oxygen + 4 Fe2+ + 4 H+ <=> 4 Fe3+ + 2 H2O (R00078, EC 1.16.3.1). Catalysed by multicopper oxidase: KW076_11055.
  Heme => Heme O. Heme + H2O + trans,trans-Farnesyl diphosphate <=> Heme O + Diphosphate (R07411, EC 2.5.1.141). Catalysed by heme o synthase: KW076_08310.
  Heme O => Heme A. Heme O + H2O + 2 Acceptor <=> Heme A + 2 Reduced acceptor (R07412, EC 1.17.99.9). Catalysed by heme a synthase: KW076_08305.
